A KEGG organism pathway
Organism: Piliocolobus tephrosceles (Ugandan red Colobus) (Eukaryotes > Animals > Mammals > Primates)
The steps and any description are KEGG's general ones. This genome's genes are matched to them by orthology.

Genes:
  DPP4 (111546068): dipeptidyl peptidase 4 isoform X1 [K01278; EC 3.4.14.5]
  EGFR (111555709): epidermal growth factor receptor isoform X1 [K04361; EC 2.7.10.1]
  CLDN7 (111521289): claudin-7 [K06087]
  CLDN18 (111523353): claudin-18 isoform X2 [K06087]
  CLDN8 (111524171): claudin-8 [K06087]
  CLDN17 (111524515): claudin-17 [K06087]
  CLDN14 (111525744): claudin-14 [K06087]
  CLDN5 (111526721): claudin-5 [K06087]
  CLDN15 (111527913): claudin-15 [K06087]
  CLDN34 (111531471): claudin-34 [K06087]
  CLDN2 (111536660): claudin-2 [K06087]
  CLDN20 (111538604): claudin-20 [K06087]
  CLDN25 (111540094): putative claudin-25 [K06087]
  CLDN11 (111543487): claudin-11 isoform X1 [K06087]
  CLDN1 (111544284): claudin-1 [K06087]
  CLDN16 (111544368): claudin-16 [K06087]
  111546617: claudin-10 [K06087]
  CLDN4 (111547046): claudin-4 [K06087]
  CLDN3 (111547048): claudin-3 [K06087]
  CLDN24 (111548460): putative claudin-24 [K06087]
  CLDN22 (111548501): claudin-22 [K06087]
  CLDN19 (111548824): claudin-19 isoform X1 [K06087]
  CLDN23 (111551385): claudin-23 [K06087]
  CLDN6 (111551716): claudin-6 [K06087]
  CLDN9 (111551766): claudin-9 [K06087]
  CLDN12 (111552387): claudin-12 [K06087]
  113219605: claudin-10-like [K06087]
  113223078: putative claudin-24 [K06087]
  113223168: putative claudin-24 [K06087]
  113223169: putative claudin-24 [K06087]
  OCLN (111539901): occludin [K06088]
  HSPG2 (111547535): basement membrane-specific heparan sulfate proteoglycan core protein [K06255]
  CD9 (111555910): CD9 antigen [K06460]
  CD63 (111541882): CD63 antigen [K06497]
  CD81 (111520638): CD81 antigen isoform X1 [K06508]
  LAMP2 (111535928): lysosome-associated membrane glycoprotein 2 isoform X1 [K06528]
  113221047: lysosome-associated membrane glycoprotein 1-like [K06528]
  EPCAM (111550451): epithelial cell adhesion molecule [K06737]
  TSG101 (111555089): tumor susceptibility gene 101 protein isoform X1 [K12183]
  CHMP4B (111548153): charged multivesicular body protein 4b [K12194]
  CHMP4A (111552891): charged multivesicular body protein 4a [K12194]
  VPS4B (111528444): vacuolar protein-sorting-associated protein 4 [K12196]
  VPS4A (111541401): vacuolar protein-sorting-associated protein 4 [K12196]
  CHMP1B (111553606): charged multivesicular body protein 1b [K12197]
  CHMP1A (111553826): charged multivesicular body protein 1a [K12197]
  PDCD6IP (111544251): programmed cell death 6-interacting protein isoform X1 [K12200]
  LDLR (111527714): low-density lipoprotein receptor [K12473]
  SCARB1 (111552064): scavenger receptor class B member 1 isoform X1 [K13885]
  SLC10A1 (111520225): solute carrier family 10 (sodium/bile acid cotransporter), member 1 [K14341]
  CHMP7 (111545702): charged multivesicular body protein 7 isoform X1 [K15053]
  IST1 (111541424): vacuolar protein sorting-associated protein IST1 [K19476]
  TGOLN2 (113221612): trans-Golgi network integral membrane protein [K27870]

Name of this pathway: Virion - Hepatitis viruses - Piliocolobus tephrosceles (Ugandan red Colobus)
KEGG pathway pteh03272
Class: Genetic Information Processing > Information processing in viruses
